A KEGG organism pathway
Organism: Candidatus Fluviicola riflensis (Prokaryotes > Bacteria > Bacteroidota > Fluviicola)
Genes are placed on KEGG's reference pathway by orthology. The organism may not use every step.

## Reaction sequence 1
1) Glycine + Lipoylprotein <=> [Protein]-S8-aminomethyldihydrolipoyllysine + CO2 (R03425, EC 1.4.4.2). Catalysed by glycine cleavage system P protein (glycine dehydrogenase): gcvP (CHH17_00515).
2) [Protein]-S8-aminomethyldihydrolipoyllysine + Tetrahydrofolate <=> Dihydrolipoylprotein + 5,10-Methylenetetrahydrofolate + Ammonia (R04125, EC 2.1.2.10). Catalysed by glycine cleavage system T protein (aminomethyltransferase): gcvT (CHH17_06445).
3) Dihydrolipoylprotein => Lipoylprotein. Dihydrolipoylprotein + NAD+ <=> Lipoylprotein + NADH + H+ (R03815, EC 1.8.1.4). Catalysed by dihydrolipoyl dehydrogenase: lpdA (CHH17_02600), lpdA (CHH17_05040), CHH17_09695.
4) From the substrate of step 2: Glycine + Tetrahydrofolate => Ammonia + 5,10-Methylenetetrahydrofolate. Glycine + Tetrahydrofolate + NAD+ <=> 5,10-Methylenetetrahydrofolate + Ammonia + CO2 + NADH + H+ (R01221, EC 1.4.1.27). Catalysed by glycine cleavage system P protein (glycine dehydrogenase): gcvP; dihydrolipoyl dehydrogenase: lpdA, CHH17_09695; glycine cleavage system T protein (aminomethyltransferase): gcvT; glycine cleavage system H protein: gcvH (CHH17_00640).

## Reaction sequence 2
1) L-Serine + L-Homocysteine => L-Cystathionine. L-Serine + L-Homocysteine <=> L-Cystathionine + H2O (R01290, EC 4.2.1.22). Catalysed by cystathionine beta-synthase: CHH17_09980.
2) L-Cystathionine <=> L-Cysteine. L-Cystathionine + H2O <=> L-Cysteine + Ammonia + 2-Oxobutanoate (R01001, EC 4.4.1.1). Catalysed by cystathionine gamma-lyase: CHH17_16475.

## Reaction sequence 3 (genes listed for only part of it)
1) L-Aspartate => 4-Phospho-L-aspartate. ATP + L-Aspartate <=> ADP + 4-Phospho-L-aspartate (R00480, EC 2.7.2.4). Catalysed by aspartate kinase: CHH17_15320.
2) 4-Phospho-L-aspartate => L-Aspartate 4-semialdehyde. L-Aspartate 4-semialdehyde + Orthophosphate + NADP+ <=> 4-Phospho-L-aspartate + NADPH + H+ (R02291, EC 1.2.1.11). Catalysed by aspartate-semialdehyde dehydrogenase: CHH17_00340.
3) L-Aspartate 4-semialdehyde <=> L-Homoserine. L-Homoserine + NAD+ <=> L-Aspartate 4-semialdehyde + NADH + H+ (R01773, EC 1.1.1.3). Catalysed by homoserine dehydrogenase: CHH17_10040. Alternatively: L-Homoserine + NADP+ <=> L-Aspartate 4-semialdehyde + NADPH + H+ (R01775, EC 1.1.1.3). Catalysed by homoserine dehydrogenase: CHH17_10040.
4) L-Homoserine => O-Phospho-L-homoserine. Reaction R01771. No gene is listed for this step.
5) O-Phospho-L-homoserine => L-Threonine. Reaction R01466. No gene is listed for this step.

## Reaction sequence 4 (genes listed for only part of it)
1) 3-Phospho-D-glycerate <=> 3-Phosphonooxypyruvate. 3-Phospho-D-glycerate + NAD+ <=> 3-Phosphonooxypyruvate + NADH + H+ (R01513, EC 1.1.1.95). Catalysed by D-3-phosphoglycerate dehydrogenase / 2-oxoglutarate reductase: CHH17_07950, CHH17_17745.
2) 3-Phosphonooxypyruvate <=> O-Phospho-L-serine. O-Phospho-L-serine + 2-Oxoglutarate <=> 3-Phosphonooxypyruvate + L-Glutamate (R04173, EC 2.6.1.52). Catalysed by phosphoserine aminotransferase: CHH17_07945.
3) O-Phospho-L-serine => L-Serine. Reaction R00582. No gene is listed for this step.

## Further reactions
  Glycine <=> L-Serine. 5,10-Methylenetetrahydrofolate + Glycine + H2O <=> Tetrahydrofolate + L-Serine (R00945, EC 2.1.2.1). Catalysed by glycine hydroxymethyltransferase: glyA (CHH17_03555).
  L-Threonine <=> Glycine. L-Threonine <=> Glycine + Acetaldehyde (R00751, EC 4.1.2.48). Catalysed by threonine aldolase: CHH17_05820.
  Glycine <=> L-2-Amino-3-oxobutanoic acid. Acetyl-CoA + Glycine <=> CoA + L-2-Amino-3-oxobutanoic acid (R00371, EC 2.3.1.29). Catalysed by glycine C-acetyltransferase: CHH17_11665, kbl (CHH17_16175).
  Glycine <=> L-Allothreonine. L-Allothreonine <=> Glycine + Acetaldehyde (R06171, EC 4.1.2.48). Catalysed by threonine aldolase: CHH17_05820.
  L-Serine => L-Cysteine. L-Serine + Hydrogen sulfide <=> L-Cysteine + H2O (R00891, EC 4.2.1.22). Catalysed by cystathionine beta-synthase: CHH17_09980.
  L-Serine => Phosphatidylserine. CDP-diacylglycerol + L-Serine <=> CMP + Phosphatidylserine (R01800, EC 2.7.8.8). Catalysed by CDP-diacylglycerol---serine O-phosphatidyltransferase: CHH17_03150.
  L-Serine => L-Tryptophan. L-Serine + Indoleglycerol phosphate <=> L-Tryptophan + D-Glyceraldehyde 3-phosphate + H2O (R02722, EC 4.2.1.20). Catalysed by tryptophan synthase alpha chain: trpA (CHH17_02955); tryptophan synthase beta chain: trpB (CHH17_02960).
  2-Phospho-D-glycerate <=> 3-Phospho-D-glycerate (R01518, EC 5.4.2.12). Catalysed by 2,3-bisphosphoglycerate-independent phosphoglycerate mutase: CHH17_01145.

The pathway described above: Glycine, serine and threonine metabolism - Candidatus Fluviicola riflensis
KEGG pathway flu00260
Class: Metabolism > Amino acid metabolism

Serine is derived from 3-phospho-D-glycerate, an intermediate of glycolysis, and glycine is derived from serine. Threonine is an essential amino acid, which animals cannot synthesize. In bacteria and plants, threonine is derived from aspartate.

## Modules complete in this genome
  Cysteine biosynthesis, homocysteine + serine => cysteine (M00338)
  Glycine cleavage system (M00621)
